Thiamine diphosphate biosynthesis in Orrella dioscoreae

Class: Cofactor biosynthesis. Proteins placed by automatic annotation (unreviewed entries).

Sub-pathway: thiamine diphosphate from thiamine phosphate
Step 1 of 1: thiamine-phosphate kinase (EC 2.7.4.16). Genes: thiL (ODI_R3662, A0A1C3JXM8)
  thiamine phosphate + ATP = thiamine diphosphate + ADP [RHEA:15913]

Not placed at a step:
Member: phosphomethylpyrimidine synthase (EC 4.1.99.17). Genes: thiC (ODI_R0585, A0A1C3K262)
  5-amino-1-(5-phospho-beta-D-ribosyl)imidazole + S-adenosyl-L-methionine = 4-amino-2-methyl-5-(phosphooxymethyl)pyrimidine + CO + 5'-deoxyadenosine + formate + L-methionine + 3 H(+) [RHEA:24840]
Member: thiazole synthase (EC 2.8.1.10). Genes: thiG (ODI_R0573, A0A1C3K2I7)
  [ThiS sulfur-carrier protein]-C-terminal-Gly-aminoethanethioate + 2-iminoacetate + 1-deoxy-D-xylulose 5-phosphate = [ThiS sulfur-carrier protein]-C-terminal Gly-Gly + 2-[(2R,5Z)-2-carboxy-4-methylthiazol-5(2H)-ylidene]ethyl phosphate + 2 H2O + H(+) [RHEA:26297]
Other members. Genes: ODI_R0572 (A0A1C3K252), ODI_R0655 (A0A1C3K557)
